Organism: Hymenobacter psychrotolerans DSM 18569. Proteins placed by automatic annotation (unreviewed entries).

Sub-pathway: phosphatidylethanolamine from CDP-diacylglycerol
Step 2 of 2: phosphatidylserine decarboxylase (EC 4.1.1.65). Genes: psd (SAMN02746009_00364, A0A1M6PW00)
  a 1,2-diacyl-sn-glycero-3-phospho-L-serine + H(+) = a 1,2-diacyl-sn-glycero-3-phosphoethanolamine + CO2 [RHEA:20828]

Pathway: phosphatidylethanolamine biosynthesis (phospholipid metabolism) in Hymenobacter psychrotolerans DSM 18569.
